Pathway: Protein export - Microlunatus phosphovorus
KEGG pathway mph03060
Organism: Microlunatus phosphovorus (Prokaryotes > Bacteria > Actinomycetota > Microlunatus)
Projected from a reference pathway through KEGG orthologs, so not all of it need apply to this organism.
Class: Genetic Information Processing > Folding, sorting and degradation

[Genes]
  secA (MLP_32430): protein translocase SecA subunit [K03070; EC 7.4.2.8]
  secD (MLP_28370): preprotein translocase subunit SecD [K03072]
  secE (MLP_10600): preprotein translocase subunit SecE [K03073]
  secF (MLP_28360): preprotein translocase subunit SecF [K03074]
  secG (MLP_14200): preprotein translocase subunit SecG [K03075]
  secY (MLP_11180): preprotein translocase subunit SecY [K03076]
  MLP_16630: signal peptidase I [K03100; EC 3.4.21.89]
  MLP_16640: signal peptidase I [K03100; EC 3.4.21.89]
  lspA (MLP_41170): signal peptidase II [K03101; EC 3.4.23.36]
  ffh (MLP_16360): signal recognition particle protein [K03106; EC 3.6.5.4]
  ftsY (MLP_16220): fused signal recognition particle receptor [K03110]
  tatA (MLP_17620): sec-independent protein translocase protein TatA [K03116]
  tatB (MLP_42930): sec-independent protein translocase protein TatB [K03117]
  tatC (MLP_17630): sec-independent protein translocase protein TatC [K03118]
  yajC (MLP_28380): preprotein translocase subunit YajC [K03210]
  MLP_53560: YidC/Oxa1 family membrane protein insertase [K03217]
